trehalose degradation II (cytosolic)

Organism: Mimulus guttatus
Source: MguttatusCyc enzyme list, placed on PMN pathways by enzyme name (computationally predicted pathway/genome database)

Identifier: PWY0-1182
Pathway class: Trehalose Degradation
Linked pathways: α,α-trehalose -> trehalose biosynthesis I; β-D-glucose 6-phosphate -> glycolysis I (from glucose 6-phosphate)
Evidence in the reference record: experimental

Summary (from the reference record of this pathway):
General information: Until recently, the existence of α,α-trehalose (a disaccharide widespread among microorganisms and invertebrates and involved in stress protection, particularly with regard to desiccation, freezing, and heat stress), in vascular plants was under debate. However, trehalose has since been shown to be present in Arabidopsis [PMID 11161063, 11520870]. Trehalase, the enzyme activity that hydrolyses α,α-trehalose, is present in all organs of higher plants, with the highest activities in flowers. In Arabidopsis, trehalase activity is present in multiple tissues and it is particularly high in flowers [PMID 11161063]. In Arabidopsis, the formation of Clubroot, a disease characterized by stunted growth and by gall formation in the root system of infected plants, resulted in a strong increase in trehalase activity in the roots (including the hypocotyls) [PMID 12118885].

Steps:
1. α,α-trehalose + H2O => β-D-glucopyranose + α-D-glucopyranose (EC 3.2.1.28; TREHALA-RXN; location: periplasm (sensu Gram-negative Bacteria), cytosol)
   enzyme: trehalase, encoded by Migut.I01165
2. D-glucopyranose + ATP => D-glucopyranose 6-phosphate + ADP + H+ (EC 2.7.1.1, 2.7.1.2; GLUCOKIN-RXN)
   enzyme: hexokinase, encoded by Migut.D00988, Migut.K00290, Migut.I00956, Migut.J01098, Migut.J01404, Migut.D00635
   enzyme: glucokinase, encoded by Migut.H00306

Genes (8): Migut.I01165, Migut.D00988, Migut.K00290, Migut.I00956, Migut.J01098, Migut.J01404, Migut.H00306, Migut.D00635
